One subsystem of Gut microbiome atlas model msp_1378, a genome-scale metabolic model of unclassified Oscillibacter (metagenomic species pangenome msp_1378): 7 reactions.
The model file names no subsystems; reactions are grouped by the subsystem or pathway that their identifiers have in BiGG, VMH, KEGG or MetaCyc, so a group may be only a fragment of its pathway.

1. UDPglucose 4-epimerase, EC 5.1.3.2
   UDP-glucose <-> UDP-galactose  (cytosol)

2. UDP-D-galactopyranose furanomutase, EC 5.4.99.9
   UDP-galactose <-> UDP-D-galacto-1,4-furanose  (cytosol)

3. alpha-D-Glucoside glucohydrolase, EC 3.2.1.20, 3.2.1.26, 3.2.1.48
   H2O + Sucrose -> D-Glucose + D-Fructose  (cytosol)

4. ATP:D-galactose 1-phosphotransferase, EC 2.7.1.6
   ATP + Galactose -> ADP + D-Galactose 1-phosphate  (cytosol)

5. Raffinose fructohydrolase, EC 3.2.1.26
   H2O + Melitose -> D-Fructose + Melibiose  (cytosol)

6. ATP:D-tagatose-6-phosphate 1-phosphotransferase, EC 2.7.1.11, 2.7.1.144, 2.7.1.145, 2.7.1.56
   ATP + D-Tagatose 6-phosphate -> ADP + D-Tagatose 1,6-biphosphate  (cytosol)

7. Stachyose fructohydrolase, EC 3.2.1.26
   H2O + Stachyose -> D-Fructose + Manninotriose  (cytosol)

Subsystem: Galactose metabolism